EMBL GEMs Gilvimarinus polysaccharolyticus YN3: Mannan Metabolism
Organism: Gilvimarinus polysaccharolyticus YN3
5 reactions and 2 genes.
The model file names no subsystems; reactions are grouped by the subsystem or pathway that their identifiers have in BiGG, VMH, KEGG or MetaCyc, so a group may be only a fragment of its pathway.

- 149 H2O + Galactomannan (n=600 repeat units mannose, alpha-1,4 man) → 150 Galactomannan(n=4 repeat units mannose, alpha-1,4 man) in the extracellular space. Hydrolysis of galactomannan (extracellular), encoded by WP_049722762.1.
- 99 H2O + Galactomannan (n=600 repeat units mannose, alpha-1,4 man) → 100 Galactomannan(n=6 repeat units mannose, alpha-1,4 man) in the extracellular space. Hydrolysis of galactomannan (extracellular), encoded by WP_049722762.1.
- 124 H2O + Galactomannan (n=600 repeat units mannose, alpha-1,4 man) → 75 Galactomannan(n=4 repeat units mannose, alpha-1,4 man) + 50 Galactomannan(n=6 repeat units mannose, alpha-1,4 man) in the extracellular space. Hydrolysis of galactomannan (extracellular), encoded by WP_049722762.1.
- H2O + Mannotriose (beta-1,4) → D-Mannose + Mannobiose (beta-1,4) in the cytosol. Mannase, encoded by WP_049721000.1.
- H2O + Mannobiose (beta-1,4) → 2 D-Mannose in the cytosol. Mannase, encoded by WP_049721000.1.